UDP-alpha-D-xylose biosynthesis in Eragrostis curvula

Class: Nucleotide-sugar biosynthesis. Proteins placed by automatic annotation (unreviewed entries).

Sub-pathway: UDP-alpha-D-xylose from UDP-alpha-D-glucuronate
Step 1 of 1: UDP-glucuronate decarboxylase (EC 4.1.1.35). Genes: EJB05_07134 (A0A5J9WJI8)
  UDP-alpha-D-glucuronate + H(+) = UDP-alpha-D-xylose + CO2 [RHEA:23916]

Not placed at a step:
Other members. Genes: EJB05_35135 (A0A5J9U5M0), EJB05_30779 (A0A5J9UBS8), EJB05_18685 (A0A5J9VKG5), EJB05_10581 (A0A5J9VP75)
